Monobactam biosynthesis - Pseudolysobacter antarcticus
KEGG pathway xbc00261
Organism: Pseudolysobacter antarcticus (Prokaryotes > Bacteria > other Gammaproteobacteria > Pseudolysobacter)
Genes are placed on KEGG's reference pathway by orthology. The organism may not use every step.
Only part of this genome's gene assignments is listed here.
Class: Metabolism > Biosynthesis of other secondary metabolites

Monobactams are beta-lactam antibiotics containing a monocyclic beta-lactam nucleus, which is structurally different from penicillin and cephalosporin core structures with another fused ring. This diagram shows biosynthesis of nocardicin A, a naturally occurring monobactam, via the pentapeptide formed by condensation of L-4-hydroxyphenylglycine (L-pHPG), L-arginine and L-serine. Other naturally occurring monobactams are also shown but the biosynthetic pathway is not yet fully characterized. Sulfazecin and other 3-aminomonobactamic acid derivatives are derived from serine or threonine, and tabtoxinine-beta-lactam is a phytotoxin. Aztreonam, a synthetic monobactam originally isolated as SQ 26,180 from Chromobacterium violaceum, is the first clinically used monobactam.

Reactions
- L-Aspartate => 4-Phospho-L-aspartate. ATP + L-Aspartate <=> ADP + 4-Phospho-L-aspartate (R00480, EC 2.7.2.4). Catalysed by bifunctional aspartokinase / homoserine dehydrogenase 1: thrA (ELE36_13325); bifunctional diaminopimelate decarboxylase / aspartate kinase: ELE36_04530.
- Sulfate => Adenylyl sulfate. ATP + Sulfate <=> Diphosphate + Adenylyl sulfate (R00529, EC 2.7.7.4). Catalysed by bifunctional enzyme CysN/CysC: cysN (ELE36_04925); sulfate adenylyltransferase subunit 2: cysD (ELE36_04930).
- Pyruvate + L-Aspartate 4-semialdehyde => (2S,4S)-4-Hydroxy-2,3,4,5-tetrahydrodipicolinate. L-Aspartate 4-semialdehyde + Pyruvate <=> (2S,4S)-4-Hydroxy-2,3,4,5-tetrahydrodipicolinate + H2O (R10147, EC 4.3.3.7). Catalysed by 4-hydroxy-tetrahydrodipicolinate synthase: ELE36_11475.
- (2S,4S)-4-Hydroxy-2,3,4,5-tetrahydrodipicolinate => 2,3,4,5-Tetrahydrodipicolinate. 2,3,4,5-Tetrahydrodipicolinate + NAD+ + H2O <=> (2S,4S)-4-Hydroxy-2,3,4,5-tetrahydrodipicolinate + NADH + H+ (R04198, EC 1.17.1.8). Catalysed by 4-hydroxy-tetrahydrodipicolinate reductase: ELE36_09090.
- (2S,4S)-4-Hydroxy-2,3,4,5-tetrahydrodipicolinate => 2,3,4,5-Tetrahydrodipicolinate. 2,3,4,5-Tetrahydrodipicolinate + NADP+ + H2O <=> (2S,4S)-4-Hydroxy-2,3,4,5-tetrahydrodipicolinate + NADPH + H+ (R04199, EC 1.17.1.8). Catalysed by 4-hydroxy-tetrahydrodipicolinate reductase: ELE36_09090.

Other genes on the map
- ELE36_14040: aspartate-semialdehyde dehydrogenase [K00133; EC 1.2.1.11]
